Fatty acid biosynthesis in Dyadobacter jejuensis

Class: Lipid metabolism. Proteins placed by automatic annotation (unreviewed entries).

Member: beta-ketoacyl-[acyl-carrier-protein] synthase III (EC 2.3.1.180). Genes: fabH (CLV98_103124, A0A316B835), fabH (CLV98_101243, A0A316BC62)
  malonyl-[ACP] + acetyl-CoA + H(+) = 3-oxobutanoyl-[ACP] + CO2 + CoA [RHEA:12080]
Member: 3-oxoacyl-[acyl-carrier-protein] reductase (EC 1.1.1.100). Genes: CLV98_10443 (A0A316AKN5)
  a (3R)-hydroxyacyl-[ACP] + NADP(+) = a 3-oxoacyl-[ACP] + NADPH + H(+) [RHEA:17397]
Member: beta-ketoacyl-[acyl-carrier-protein] synthase I (EC 2.3.1.41); beta-ketoacyl-[acyl-carrier-protein] synthase II (EC 2.3.1.179). Genes: CLV98_1017 (A0A316AQ31), CLV98_101858 (A0A316ASJ1)
  a fatty acyl-[ACP] + malonyl-[ACP] + H(+) = a 3-oxoacyl-[ACP] + holo-[ACP] + CO2 [RHEA:22836]
  (9Z)-hexadecenoyl-[ACP] + malonyl-[ACP] + H(+) = 3-oxo-(11Z)-octadecenoyl-[ACP] + holo-[ACP] + CO2 [RHEA:55040]
Other members. Genes: acpP (CLV98_1016, A0A316AQG4), CLV98_101241 (A0A316AQP5), acpP (CLV98_104417, A0A316B7F9)
